A KEGG organism pathway
Organism: Curtobacterium aetherium (Prokaryotes > Bacteria > Actinomycetota > Curtobacterium)
The steps and any description are KEGG's general ones. This genome's genes are matched to them by orthology.
Only part of this genome's gene assignments is listed here.

[Reaction sequence 1 (genes listed for only part of it)]
1) Pantothenate => D-4'-Phosphopantothenate. ATP + Pantothenate <=> ADP + D-4'-Phosphopantothenate (R03018, EC 2.7.1.33). Catalysed by type I pantothenate kinase: coaA (KM842_14665).
2) D-4'-Phosphopantothenate => (R)-4'-Phosphopantothenoyl-L-cysteine. Reaction R04230 or R04231.
3) (R)-4'-Phosphopantothenoyl-L-cysteine => Pantetheine 4'-phosphate. Reaction R03269.
4) Pantetheine 4'-phosphate <=> Dephospho-CoA. ATP + Pantetheine 4'-phosphate <=> Diphosphate + Dephospho-CoA (R03035, EC 2.7.7.3). Catalysed by pantetheine-phosphate adenylyltransferase: coaD (KM842_03590).
5) Dephospho-CoA => CoA. ATP + Dephospho-CoA <=> ADP + CoA (R00130, EC 2.7.1.24). Catalysed by dephospho-CoA kinase: coaE (KM842_04740).

[Further reactions]
* Pyruvate => (S)-2-Acetolactate. (S)-2-Acetolactate + CO2 <=> 2 Pyruvate (R00226, EC 2.2.1.6). Catalysed by acetolactate synthase I/III small subunit: ilvN (KM842_03395).
* (S)-2-Acetolactate => (R)-2,3-Dihydroxy-3-methylbutanoate. (R)-2,3-Dihydroxy-3-methylbutanoate + NADP+ <=> (S)-2-Acetolactate + NADPH + H+ (R04439, EC 1.1.1.86). Catalysed by ketol-acid reductoisomerase: ilvC (KM842_03400).
* (R)-2,3-Dihydroxy-3-methylbutanoate => 3-Methyl-2-oxobutanoic acid. (R)-2,3-Dihydroxy-3-methylbutanoate <=> 3-Methyl-2-oxobutanoic acid + H2O (R04441, EC 4.2.1.9). Catalysed by dihydroxy-acid dehydratase: ilvD (KM842_03385).
* Pantetheine => Pantetheine 4'-phosphate. ATP + Pantetheine <=> ADP + Pantetheine 4'-phosphate (R02971, EC 2.7.1.33). Catalysed by type I pantothenate kinase: coaA.
* N-((R)-Pantothenoyl)-L-cysteine => (R)-4'-Phosphopantothenoyl-L-cysteine. ATP + N-((R)-Pantothenoyl)-L-cysteine <=> ADP + (R)-4'-Phosphopantothenoyl-L-cysteine (R04391, EC 2.7.1.33). Catalysed by type I pantothenate kinase: coaA.

This pathway is Pantothenate and CoA biosynthesis - Curtobacterium aetherium.
KEGG pathway cuf00770
Class: Metabolism > Metabolism of cofactors and vitamins

[Modules complete in this genome]
* Valine/isoleucine biosynthesis, pyruvate => valine / 2-oxobutanoate => isoleucine (M00019)
* Coenzyme A biosynthesis, pantothenate => CoA (M00120)
